Protoheme biosynthesis in Simonsiella muelleri ATCC 29453

Class: Porphyrin-containing compound metabolism. Proteins placed by automatic annotation (unreviewed entries).

Sub-pathway: protoheme from protoporphyrin-IX
Step 1 of 1: protoporphyrin ferrochelatase (EC 4.98.1.1); coproporphyrin ferrochelatase (EC 4.99.1.9). Genes: hemH (HMPREF9021_00842, V9H9A1)
  heme b + 2 H(+) = protoporphyrin IX + Fe(2+) [RHEA:22584]
  Fe-coproporphyrin III + 2 H(+) = coproporphyrin III + Fe(2+) [RHEA:49572]

Not placed at a step:
Other members. Genes: HMPREF9021_00201 (V9H9J7)
